Pentose phosphate pathway in Pseudanabaena PCC 7367

Genome GCF_000317065.1 (Cyanobacteriota); 7 of 8 orthologous groups present.

- Zwf, Glucose-6-phosphate dehydrogenase (COG0364; EC 1.1.1.49): PSE7367_RS03630 (WP_015164012.1, 508 aa)
  D-glucose 6-phosphate + NADP(+) = 6-phospho-D-glucono-1,5-lactone + NADPH + H(+)
- Pgl, 6-phosphogluconolactonase (COG0363; EC 3.1.1.31): PSE7367_RS14275 (WP_015166064.1, 236 aa)
  6-phospho-D-glucono-1,5-lactone + H2O = 6-phospho-D-gluconate + H(+)
- Gnd, 6-phosphogluconate dehydrogenase (COG0362; EC 1.1.1.44): PSE7367_RS02985 (WP_015163879.1, 471 aa)
  6-phospho-D-gluconate + NADP(+) = D-ribulose 5-phosphate + CO2 + NADPH
- Rpe, Ribulose-5-phosphate 3-epimerase (COG0036; EC 5.1.3.1): PSE7367_RS05560 (WP_015164398.1, 229 aa)
  D-ribulose 5-phosphate = D-xylulose 5-phosphate
- RpiA, Ribose 5-phosphate isomerase A (COG0120; EC 5.3.1.6): PSE7367_RS05855 (WP_015164454.1, 240 aa)
  aldehydo-D-ribose 5-phosphate = D-ribulose 5-phosphate
- TktA, Transketolase (COG0021; EC 2.2.1.1): PSE7367_RS01190 (WP_015163532.1, 663 aa)
  D-sedoheptulose 7-phosphate + D-glyceraldehyde 3-phosphate = aldehydo-D-ribose 5-phosphate + D-xylulose 5-phosphate
- TalB, Transaldolase (COG0176; EC 2.2.1.2): PSE7367_RS17905 (WP_015166749.1, 378 aa)
  D-sedoheptulose 7-phosphate + D-glyceraldehyde 3-phosphate = D-erythrose 4-phosphate + beta-D-fructose 6-phosphate
Not found in this genome: RpiB (COG0698)
